A KEGG organism pathway
Organism: Pseudomonas zeae (Prokaryotes > Bacteria > other Gammaproteobacteria > Pseudomonas)
Derived from the reference map by orthology, which does not show that the pathway is active here.

Reactions
* Phosphonoacetaldehyde => Acetaldehyde. Phosphonoacetaldehyde + H2O <=> Acetaldehyde + Orthophosphate (R00747, EC 3.11.1.1). Catalysed by phosphonoacetaldehyde hydrolase: HU754_011055.
* 2-Aminoethylphosphonate => Phosphonoacetaldehyde. 2-Aminoethylphosphonate + Pyruvate <=> Phosphonoacetaldehyde + L-Alanine (R04152, EC 2.6.1.37). Catalysed by 2-aminoethylphosphonate-pyruvate transaminase: HU754_011060.
* N-Monomethyl-2-aminoethylphosphonate => Phosphonoacetaldehyde. N-Monomethyl-2-aminoethylphosphonate + Oxygen + H2O <=> Phosphonoacetaldehyde + Methylamine + Hydrogen peroxide (R13384, EC 1.5.3.27). Catalysed by 2-(methylaminoethyl)phosphonate oxidase: HU754_028610.
* (2-Amino-1-hydroxyethyl)phosphonate => Glycine. (2-Amino-1-hydroxyethyl)phosphonate + Oxygen <=> Glycine + Orthophosphate (R10722, EC 1.13.11.78). Catalysed by 2-amino-1-hydroxyethylphosphonate dioxygenase (glycine-forming): HU754_028605.
* 2-Aminoethylphosphonate => Phosphonoacetaldehyde. 2-Aminoethylphosphonate + Oxygen + H2O <=> Phosphonoacetaldehyde + Ammonia + Hydrogen peroxide (R13389, EC 1.5.3.27). Catalysed by 2-(methylaminoethyl)phosphonate oxidase: HU754_028610.

Name of this pathway: Phosphonate and phosphinate metabolism - Pseudomonas zeae
KEGG pathway pze00440
Class: Metabolism > Metabolism of other amino acids
